Organism: Cuneatibacter caecimuris. Proteins placed by automatic annotation (unreviewed entries).

Sub-pathway: L-serine from 3-phospho-D-glycerate
Step 1 of 3: phosphoglycerate dehydrogenase (EC 1.1.1.95); 2-oxoglutarate reductase (EC 1.1.1.399). Genes: EV209_1964 (A0A4V2F7Q5)
  (2R)-3-phosphoglycerate + NAD(+) = 3-phosphooxypyruvate + NADH + H(+) [RHEA:12641]
  (R)-2-hydroxyglutarate + NAD(+) = 2-oxoglutarate + NADH + H(+) [RHEA:49612]
Step 2 of 3: phosphoserine transaminase (EC 2.6.1.52). Genes: serC (EV209_1963, A0A4Q7PKP0)
  O-phospho-L-serine + 2-oxoglutarate = 3-phosphooxypyruvate + L-glutamate [RHEA:14329]
  4-(phosphooxy)-L-threonine + 2-oxoglutarate = (R)-3-hydroxy-2-oxo-4-phosphooxybutanoate + L-glutamate [RHEA:16573]

Pathway: L-serine biosynthesis (amino-acid biosynthesis) in Cuneatibacter caecimuris.
